Solute transport > carrier-mediated transport > CPA superfamily > CPA-1 family > proton:cation antiporter (NHX)
Citrus clementina, MapMan bin assignment (PLAZA 5.0)

Identifier: 24.2.8.1.1
Parent bin: Solute transport > carrier-mediated transport > CPA superfamily > CPA-1 family

Genes assigned to this bin (6):
- LOC18054959 (sodium/hydrogen exchanger 4)
- Ciclev10003335m.g
- LOC18040436 (sodium/hydrogen exchanger 2)
- LOC18048169 (sodium/hydrogen exchanger 2)
- Ciclev10018215m.g
- LOC18032405 (sodium/hydrogen exchanger 2)
